Glutathione metabolism in Paenibacillus whitsoniae

Class: Sulfur metabolism. Proteins placed by automatic annotation (unreviewed entries).

Member: gamma-glutamyltransferase (EC 2.3.2.2); glutathione gamma-glutamate hydrolase (EC 3.4.19.13). Genes: ggt (EJQ19_00210, A0A430JL67)
  an N-terminal (5-L-glutamyl)-[peptide] + an alpha-amino acid = 5-L-glutamyl amino acid + an N-terminal L-alpha-aminoacyl-[peptide] [RHEA:23904]
  glutathione + H2O = L-cysteinylglycine + L-glutamate [RHEA:28807]
  an S-substituted glutathione + H2O = an S-substituted L-cysteinylglycine + L-glutamate [RHEA:59468]
